One subsystem of EMBL GEMs Caballeronia telluris, a genome-scale metabolic model of Caballeronia telluris: 34 reactions and 34 genes.
The model file names no subsystems; reactions are grouped by the subsystem or pathway that their identifiers have in BiGG, VMH, KEGG or MetaCyc, so a group may be only a fragment of its pathway.

1. Calcium / sodium antiporter (1:1)
   Calcium [cytosol] + Sodium [periplasm] <=> Sodium [cytosol] + Calcium [periplasm]
   Genes: WP_087629186.1

2. Chloride transport out via proton antiport (2:1) (periplasm)
   H+ [cytosol] + 2 Chloride [periplasm] => 2 Chloride [cytosol] + H+ [periplasm]
   Genes: WP_087630388.1 or WP_087630943.1

3. Cobalt (Co+2) transport out via proton antiport (periplasm)
   Co2+ [cytosol] + H+ [periplasm] => H+ [cytosol] + Co2+ [periplasm]
   Genes: WP_087632637.1

4. Glycosyl transferase
   Enterochelin + UDPglucose => H+ + UDP + Enterobactin monoglycosylated  (cytosol)

5. Glycosyl transferase
   UDPglucose + Enterobactin monoglycosylated => H+ + UDP + Salmochelin-S4  (cytosol)

6. FMNH2-dependent monooxygenase, EC 1.14.14.5
   Reduced FMN + Isethionic acid + O2 => FMN + Glycolaldehyde + H+ + H2O + Sulfite  (cytosol)
   Genes: WP_087631092.1

7. FMNH2-dependent monooxygenase (methanesulfonate), EC 1.14.14.5
   Reduced FMN + Methanesulfonate + O2 => Formaldehyde + FMN + H+ + H2O + Sulfite  (cytosol)
   Genes: WP_087631092.1

8. FMNH2-dependent monooxygenase (ethanesulfonate)
   Ethanesulfonate + Reduced FMN + O2 => Acetaldehyde + FMN + H+ + H2O + Sulfite  (cytosol)
   Genes: WP_087631092.1

9. FMNH2-dependent monooxygenase (butanesulfonate), EC 1.14.14.5
   Butanesulfonate + Reduced FMN + O2 => Butanal + FMN + H+ + H2O + Sulfite  (cytosol)
   Genes: WP_087631092.1

10. FMNH2-dependent monooxygenase (sulfoacetate)
   Reduced FMN + O2 + Sulfoacetate => FMN + Glyoxylate + H+ + H2O + Sulfite  (cytosol)
   Genes: WP_087631092.1

11. Iron (II) transport via ABC system (periplasm)
   ATP [cytosol] + H2O [cytosol] + Fe2+ [periplasm] => ADP [cytosol] + Fe2+ [cytosol] + H+ [cytosol] + Phosphate [cytosol]
   Genes: WP_087631551.1

12. Iron (II) transport in via proton symport (periplasm)
   Fe2+ [periplasm] + H+ [periplasm] => Fe2+ [cytosol] + H+ [cytosol]
   Genes: WP_087630324.1

13. Enterochelin transport (secretion periplasm)
   Enterochelin [periplasm] + H+ [periplasm] => H+ [cytosol] + Enterochelin [extracellular space]
   Genes: WP_087630614.1

14. Magnesium (Mg+2) ABC transporter (ubtake, periplasm), EC 3.6.3.2
   ATP [cytosol] + H2O [cytosol] + Magnesium [periplasm] => ADP [cytosol] + H+ [cytosol] + Magnesium [cytosol] + Phosphate [cytosol]
   Genes: WP_087628385.1

15. Manganese (Mn+2) transport out via proton antiport (periplasm)
   Mn2+ [cytosol] + H+ [periplasm] => H+ [cytosol] + Mn2+ [periplasm]
   Genes: WP_087632637.1

16. Molybdate transport via ABC system (periplasm), EC 3.6.3.29
   ATP [cytosol] + H2O [cytosol] + Molybdate [periplasm] => ADP [cytosol] + H+ [cytosol] + Molybdate [cytosol] + Phosphate [cytosol]
   Genes: (WP_087630193.1 and WP_087630194.1 and WP_087630195.1) or (WP_087630193.1 and WP_087630195.1 and WP_087632417.1) or (WP_087630358.1 and WP_087630359.1 and WP_087630488.1 and WP_087630489.1)

17. Sodium transport out via proton antiport (cytoplasm to periplasm)
   Sodium [cytosol] + H+ [periplasm] => H+ [cytosol] + Sodium [periplasm]
   Genes: WP_087629466.1

18. Ammonia reversible transport (periplasm)
   Ammonium [periplasm] <=> Ammonium [cytosol]
   Genes: WP_087629254.1 (can also be spontaneous)

19. Nickle (Ni+2) transport out via proton antiport (periplasm)
   Nickel [cytosol] + H+ [periplasm] => H+ [cytosol] + Nickel [periplasm]
   Genes: WP_087632637.1

20. Phosphate reversible transport via symport (periplasm)
   H+ [periplasm] + Phosphate [periplasm] <=> H+ [cytosol] + Phosphate [cytosol]
   Genes: WP_087630345.1 or WP_087632802.1

21. Phosphate transport via ABC system (uptake, periplasm), EC 3.6.3.27
   ATP [cytosol] + H2O [cytosol] + Phosphate [periplasm] => ADP [cytosol] + H+ [cytosol] + 2 Phosphate [cytosol]
   Genes: WP_087630612.1 and WP_087630613.1 and WP_087630614.1 and WP_087630725.1

22. Salmochelin S4 transport secretion periplasm
   H+ [periplasm] + Salmochelin-S4 [periplasm] => H+ [cytosol] + Salmochelin-S4 [extracellular space]

23. Sulfate transport via ABC system (periplasm), EC 3.6.3.25
   ATP [cytosol] + H2O [cytosol] + Sulfate [periplasm] => ADP [cytosol] + H+ [cytosol] + Phosphate [cytosol] + Sulfate [cytosol]
   Genes: (WP_087630193.1 and WP_087630194.1 and WP_087630195.1) or (WP_087630193.1 and WP_087630195.1 and WP_087632417.1) or (WP_087630358.1 and WP_087630359.1 and WP_087630488.1 and WP_087630489.1)

24. Thiosulfate transport via ABC system (periplasm), EC 3.6.3.25
   ATP [cytosol] + H2O [cytosol] + Thiosulfate [periplasm] => ADP [cytosol] + H+ [cytosol] + Phosphate [cytosol] + Thiosulfate [cytosol]
   Genes: WP_087630358.1 and WP_087630359.1 and WP_087630488.1 and WP_087630489.1

25. Zinc (Zn+2) transport out via proton antiport (periplasm)
   Zinc [cytosol] + H+ [periplasm] => H+ [cytosol] + Zinc [periplasm]
   Genes: WP_087632637.1

26. Cadmium (Cd+2) transport out via proton antiport (periplasm)
   Cadmium [cytosol] + H+ [periplasm] => H+ [cytosol] + Cadmium [periplasm]
   Genes: WP_087632637.1

27. Cadmium (+2) transport in via permease (no H+)
   Cadmium [periplasm] => Cadmium [cytosol]

28. Copper (Cu+2) ABC transporter (periplasm), EC 3.6.3.4
   ATP [cytosol] + Cu2+ [cytosol] + H2O [cytosol] => ADP [cytosol] + H+ [cytosol] + Phosphate [cytosol] + Cu2+ [periplasm]
   Genes: WP_087628749.1

29. Copper transport in via permease (no H+)
   Cu2+ [periplasm] => Cu2+ [cytosol]

30. Potassium ABC transporter (periplasm), EC 3.6.3.12
   ATP [cytosol] + H2O [cytosol] + Potassium [periplasm] => ADP [cytosol] + H+ [cytosol] + Potassium [cytosol] + Phosphate [cytosol]
   Genes: WP_087631084.1 and WP_087631085.1 and WP_087631086.1

31. Potassium transport out via proton antiport (periplasm)
   Potassium [cytosol] + H+ [periplasm] => H+ [cytosol] + Potassium [periplasm]
   Genes: WP_087629318.1 or WP_087629466.1 or WP_087631200.1 or WP_087632630.1

32. Potassium transport in via proton symport (periplasm)
   H+ [periplasm] + Potassium [periplasm] => H+ [cytosol] + Potassium [cytosol]
   Genes: WP_087631176.1 or WP_087631200.1

33. Nitrite transport in via proton symport, reversible (periplasm)
   H+ [periplasm] + Nitrite [periplasm] <=> H+ [cytosol] + Nitrite [cytosol]
   Genes: WP_087629566.1

34. Nitrate transport in via nitrite antiport (periplasm)
   Nitrite [cytosol] + Nitrate [periplasm] => Nitrate [cytosol] + Nitrite [periplasm]
   Genes: WP_087628699.1

Subsystem: Inorganic Ion Transport and Metabolism